L-histidine biosynthesis in Thermotoga petrophila RKU-1

Class: Amino-acid biosynthesis. Proteins placed by automatic annotation (unreviewed entries).

Sub-pathway: L-histidine from 5-phospho-alpha-D-ribose 1-diphosphate
Step 3 of 9: phosphoribosyl-AMP cyclohydrolase (EC 3.5.4.19); phosphoribosyl-ATP diphosphatase (EC 3.6.1.31). Genes: hisI (Tpet_1715, A5INE7)
  1-(5-phospho-beta-D-ribosyl)-5'-AMP + H2O = 1-(5-phospho-beta-D-ribosyl)-5-[(5-phospho-beta-D-ribosylamino)methylideneamino]imidazole-4-carboxamide [RHEA:20049]
  1-(5-phospho-beta-D-ribosyl)-ATP + H2O = 1-(5-phospho-beta-D-ribosyl)-5'-AMP + diphosphate + H(+) [RHEA:22828]
Step 5 of 9: imidazole glycerol-phosphate synthase (EC 4.3.2.10); glutaminase (EC 3.5.1.2). Genes: hisH (Tpet_1712, A5INE4)
  5-[(5-phospho-1-deoxy-D-ribulos-1-ylimino)methylamino]-1-(5-phospho-beta-D-ribosyl)imidazole-4-carboxamide + L-glutamine = D-erythro-1-(imidazol-4-yl)glycerol 3-phosphate + 5-amino-1-(5-phospho-beta-D-ribosyl)imidazole-4-carboxamide + L-glutamate + H(+) [RHEA:24793]
  L-glutamine + H2O = L-glutamate + NH4(+) [RHEA:15889]
Step 8 of 9: histidinol-phosphatase (EC 3.1.3.15). Genes: Tpet_0124 (A5IIY0)
  L-histidinol phosphate + H2O = L-histidinol + phosphate [RHEA:14465]
Step 9 of 9: histidinol dehydrogenase (EC 1.1.1.23). Genes: hisD (Tpet_1709, A5INE1)
  L-histidinol + 2 NAD(+) + H2O = L-histidine + 2 NADH + 3 H(+) [RHEA:20641]
